(R)-mevalonate biosynthesis in Pyricularia oryzae 70-15

Class: Metabolic intermediate biosynthesis. Proteins placed by automatic annotation (unreviewed entries).

Sub-pathway: (R)-mevalonate from acetyl-CoA
Step 3 of 3: hydroxymethylglutaryl-CoA reductase (NADPH) (EC 1.1.1.34). Genes: MGG_08975 (G4MWF9)
  (R)-mevalonate + 2 NADP(+) + CoA = (3S)-3-hydroxy-3-methylglutaryl-CoA + 2 NADPH + 2 H(+) [RHEA:15989]
